Striated muscle contraction pathway
Mus musculus pathway, WikiPathways WP383
This pathway was inferred from Homo sapiens pathway WP383.gpml (WP383_r137552) with a 100.0% conversion rate.
Classified as: striated muscle cell; regulatory pathway

Muscle contraction is the process where muscle tissue is activated by a signal from the nervous system. In the case of voluntary action, the nervous signals are initiated from the brain by so-called action potentials. With reflexes, these potentials are coming directly from the spinal cord. Striated muscles are a group of muscles also called skeletal and cardiac muscle tissue. 

Proteins on this pathway have targeted assays available via the CPTAC Assay Portal.

Steps of the pathway (the order is not curated; it follows the arrows of the diagram):
1. Tcap leads to Ttn

Also drawn, without a connecting line: Other structural regulatory proteins (Myom1)

Gene products (38): Tnni3, Des, Mybpc1, Tcap, Tnni1, Myom1, Acta2, Actg1, Tnnt1, Acta1, Myl4, Tnni2, Mybpc3, Myh6, Tnnc1, Tpm2, Tnnc2, Vim, Tpm3, Myl3, Myl2, Neb, Actn3, Myh8, Actc1, Myh3, Tpm4, Ttn, Tnnt3, Tnnt2, Myl9, Mybpc2, Dmd, Actn4, Tmod1, Actn2, Tpm1, Myl1

Diagram labels: Z disk; M disk; A model of triggering of striated muscle; Contraction by Ca2+; Actin
Notes on components:
- Ttn: similiar to hs: Q10465